# LTBP3
Organism: Equus caballus

Receptors in cell-cell communication lists:
- ITGB5: listed by ConnectomeDB2025; inferred from the human pair; PMID 12358597